A KEGG organism pathway
Organism: Orbus mooreae (Prokaryotes > Bacteria > other Gammaproteobacteria > Orbus)
Genes are placed on KEGG's reference pathway by orthology. The organism may not use every step.

Reactions
L-Tyrosine <=> 3-(4-Hydroxyphenyl)pyruvate. L-Tyrosine + 2-Oxoglutarate <=> 3-(4-Hydroxyphenyl)pyruvate + L-Glutamate (R00734, EC 2.6.1.1, 2.6.1.57, 2.6.1.9). Catalysed by aspartate aminotransferase: RHO11_09340; histidinol-phosphate aminotransferase: hisC (RHO11_03665); aromatic-amino-acid transaminase: RHO11_12985.
Prephenate => 3-(4-Hydroxyphenyl)pyruvate. Prephenate + NAD+ <=> 3-(4-Hydroxyphenyl)pyruvate + CO2 + NADH + H+ (R01728, EC 1.3.1.12). Catalysed by chorismate mutase / prephenate dehydrogenase: tyrA (RHO11_11795).

This pathway is Novobiocin biosynthesis - Orbus mooreae.
KEGG pathway omo00401
Class: Metabolism > Biosynthesis of other secondary metabolites
